Proteasomal Pup-dependent pathway in Bifidobacterium moraviense

Class: Protein degradation. Proteins placed by automatic annotation (unreviewed entries).

Other members. Genes: G1C96_0526 (A0A7Y0HYN6)
